MapMan bin: protein > degradation > ubiquitin > E3 > RING;protein > postranslational modification > kinase
Species: Chlamydomonas reinhardtii
Database: MapMan bin assignment (MapMan 3, JGI v5.5)
Parent bin: protein > degradation > ubiquitin > E3 > RING;protein > postranslational modification
Child terms with annotated genes: protein > degradation > ubiquitin > E3 > RING;protein > postranslational modification > kinase > receptor like cytoplasmatic kinase IX (4)

protein > degradation > ubiquitin > E3 > RING;protein > postranslational modification > kinase > receptor like cytoplasmatic kinase IX (4):
- CHLRE_06g277300v5 (uncharacterized protein)
- CHLRE_10g443950v5 (uncharacterized protein)
- CHLRE_10g444000v5 (uncharacterized protein)
- CHLRE_10g444150v5 (uncharacterized protein)
